AMP biosynthesis via salvage pathway in Agromyces bracchium

Class: Purine metabolism. Proteins placed by automatic annotation (unreviewed entries).

Sub-pathway: AMP from ADP
Step 1 of 1: adenylate kinase (EC 2.7.4.3). Genes: adk (GJ743_15455, A0A6I3MEF6)
  AMP + ATP = 2 ADP [RHEA:12973]

Sub-pathway: AMP from adenine
Step 1 of 1: adenine phosphoribosyltransferase (EC 2.4.2.7). Genes: apt (GJ743_07170, A0A6I3M5V7)
  AMP + diphosphate = 5-phospho-alpha-D-ribose 1-diphosphate + adenine [RHEA:16609]
